Organism: Triticum dicoccoides
Source: MapMan bin assignment (PLAZA 5.0)

Genes assigned to this bin (24):
- LOC119273402 (calcium-transporting ATPase 1, plasma membrane-type-like)
- LOC119282278 (calcium-transporting ATPase 1, plasma membrane-type)
- LOC119284835 (calcium-transporting ATPase 10, plasma membrane-type-like)
- LOC119285022 (probable calcium-transporting ATPase 6, plasma membrane-type)
- LOC119286625 (calcium-transporting ATPase 3, plasma membrane-type-like)
- LOC119286782 (calcium-transporting ATPase 7, plasma membrane-type-like)
- LOC119291312 (calcium-transporting ATPase 2, plasma membrane-type-like)
- LOC119300849 (probable calcium-transporting ATPase 8, plasma membrane-type)
- LOC119307602 (calcium-transporting ATPase 10, plasma membrane-type)
- LOC119332235 (calcium-transporting ATPase 5, plasma membrane-type-like)
- LOC119342154 (calcium-transporting ATPase 5, plasma membrane-type-like)
- LOC119348976 (calcium-transporting ATPase 7, plasma membrane-type-like)
- TRIDC1BG007040
- TRIDC1BG052720
- TRIDC1BG056190
- TRIDC2AG062320
- TRIDC2BG066240
- TRIDC4BG012490
- TRIDC5AG010460
- TRIDC5AG041590
- TRIDC5BG024100
- TRIDC5BG045550
- TRIDC6AG021190
- TRIDC6BG027060

MapMan bin: Solute transport > primary active transport > P-type ATPase superfamily > P2 family > P2B-type calcium cation-transporting ATPase (ACA)
Identifier: 24.1.2.2.2
Parent bin: Solute transport > primary active transport > P-type ATPase superfamily > P2 family
